A KEGG organism pathway
Organism: Spiroplasma culicicola (Prokaryotes > Bacteria > Mycoplasmatota > Spiroplasma)
Projected from a reference pathway through KEGG orthologs, so not all of it need apply to this organism.

[Reactions]
- 3'-Phosphoadenylyl sulfate => Adenylyl sulfate. 3'-Phosphoadenylyl sulfate + H2O <=> Adenylyl sulfate + Orthophosphate (R00508, EC 3.1.3.7). Catalysed by bifunctional oligoribonuclease and PAP phosphatase NrnA: SCULI_v1c05570, SCULI_v1c10290.
- Sulfur => Hydrogen sulfide. Hydrogen sulfide + NAD+ <=> Sulfur + NADH + H+ (R10419, EC 1.8.1.18). Catalysed by CoA-dependent NAD(P)H sulfur oxidoreductase: nox2 (SCULI_v1c03440).
- Sulfur => Hydrogen sulfide. Hydrogen sulfide + NADP+ <=> Sulfur + NADPH + H+ (R10438, EC 1.8.1.18). Catalysed by CoA-dependent NAD(P)H sulfur oxidoreductase: nox2.

Name of this pathway: Sulfur metabolism - Spiroplasma culicicola
KEGG pathway scq00920
Class: Metabolism > Energy metabolism

[Modules complete in this genome]
- Sulfur reduction, sulfur => sulfide (M00986)
